Organism: Raineyella fluvialis. Proteins placed by automatic annotation (unreviewed entries).

Other members. Genes: Rai3103_05785 (A0A5Q2FEV6)

Pathway: glycosylphosphatidylinositol-anchor biosynthesis (glycolipid biosynthesis) in Raineyella fluvialis.
